Organism: Acer truncatum
Source: MapMan bin assignment (PLAZA 5.0)

SPC endoplasmic signal peptidase complex (5):
Atru.chr2.463 Atru.chr7.1224 Atru.chr12.241 Atru.chr11.2308 Atru.chr1.3041

Site-1 protease (1):
Atru.chr7.1362

Signal peptidase (6):
Atru.chr1.431, Atru.chr3.1701, Atru.chr9.2174, Atru.chr5.503, Atru.chr3.1702, Atru.chr3.2779

Gamma secretase complex (5):
Atru.chr4.901 Atru.chr9.569 Atru.chr3.1537 Atru.chr1.2033 Atru.chr2.1571

MapMan bin: Protein modification > targeting peptide maturation > endomembrane system
Identifier: 18.11.1
Parent bin: Protein modification > targeting peptide maturation
Child terms with annotated genes: Protein modification > targeting peptide maturation > endomembrane system > SPC endoplasmic signal peptidase complex (5); Protein modification > targeting peptide maturation > endomembrane system > site-1 protease (S1P) (1); Protein modification > targeting peptide maturation > endomembrane system > signal peptidase (SPP) (6); Protein modification > targeting peptide maturation > endomembrane system > gamma secretase complex (5)
